Rat-GEM: Sulfur metabolism
Organism: Rattus norvegicus
14 reactions and 25 genes.

reaction | equation | compartment | EC | gene rule | PMID
MAR03861: 3-sulfino-L-alanine:2-oxoglutarate aminotransferase | 3-sulfinoalanine + AKG + H+ → 3-sulfinylpyruvic acid + glutamate | cytosol | 2.6.1.1 | Got1 | -
MAR03851: 3-sulfinylpyruvic acid hydrolysis | 3-sulfinylpyruvic acid + H2O → H+ + pyruvate + sulfite | cytosol | - | - | -
MAR03866: 3-sulfinylpyruvic acid hydrolysis | 3-sulfinylpyruvic acid + H2O → H+ + pyruvate + sulfite | mitochondria | - | - | -
MAR20203: thiosulfate sulfurtransferase (S-sulfanylglutathione) | sulfite + GSSH ⇌ GSH + thiosulfate | mitochondria | 2.8.1.1 | Tst | 25225291, 24981631
MAR20186: Sulfide:glutathione,quinone oxidoreductase | GSH + H+ + H2S + ubiquinone → ubiquinol + GSSH | mitochondria | 1.8.5.8 | Sqor | 25225291
MAR20187: Persulfide dioxygenase | H2O + O2 + GSSH → GSH + 2 H+ + sulfite | mitochondria | 1.13.11.18 | Ethe1 | 25225291
MAR03915: histamine N-methyltransferase (SAM) | SAM + THF → 5-methyl-THF + SAH | cytosol | 2.1.1.8 | Hnmt | -
MAR04187: 3'-phospho-5'-adenylyl sulfate 3'-phosphohydrolase | H2O + PAPS → adenylyl sulfate + Pi | cytosol | 3.1.3.7 | Bpnt1 | 10224133
MAR04188: H+ reduction | 2 H+ + 4 NADPH + PAPS → activated sulphur + 3 H2O + 4 NADP+ + PAP | cytosol | - | - | -
MAR04084: adenosine-3',5'-bisphosphate 3'-phosphohydrolase | H2O + PAP → AMP + Pi | cytosol | 3.1.3.7 | Bpnt2 or Bpnt1 | 10224133
MAR04701: S-adenosyl-L-methionine:sarcosine N-methyltransferase | dimethylglycine + H+ + SAH → SAM + sarcosine | cytosol | 1.5.8.4 | Sardh or Dmgdh | -
MAR04842: aldehyde dehydrogenase [NAD(P)(+)] (SAM) | SAM → activated methyl group + SAH | cytosol | 1.2.1.5 | Aldh3b1 or Aldh3b3 or Aldh1a3 | -
MAR20185: De novo synthesis of 2Fe2S | 2 cysteine + 2 Fe2+ + NADPH → 2 alanine + H+ + NADP+ + 2Fe2S iron-sulfur cluster | mitochondria | - | Ndufab1 and Iscu and Fdxr and Fxn and Lyrm4 and Nfs1 and Fdx2 | 31918395, 31935115
MAR20184: Synthesis of 4Fe4S from 2Fe2S | 2 ATP + 2 H2O + NADPH + 2 2Fe2S iron-sulfur cluster → 2 ADP + 3 H+ + NADP+ + 2 Pi + 4Fe4S iron-sulfur cluster | mitochondria | - | Hscb and Hspa9 and Isca1 and Fdxr and Isca2 and Iba57 and Glrx5 and Fdx2 | 31918395, 31935115

Genes: Got1, Hnmt, Bpnt2, Bpnt1, Sardh, Dmgdh, Aldh3b1, Aldh3b3, Aldh1a3, Hscb, Hspa9, Isca1, Fdxr, Isca2, Iba57, Glrx5, Fdx2, Ndufab1, Iscu, Fxn, Lyrm4, Nfs1, Sqor, Ethe1, Tst